A KEGG organism pathway
Organism: Turicibacter sp. H121 (Prokaryotes > Bacteria > other Bacillota > Turicibacter)
Derived from the reference map by orthology, which does not show that the pathway is active here.

## Reaction sequence 1 (genes listed for only part of it)
1. Phosphoenolpyruvate + D-Erythrose 4-phosphate => 2-Dehydro-3-deoxy-D-arabino-heptonate 7-phosphate. Phosphoenolpyruvate + D-Erythrose 4-phosphate + H2O <=> 2-Dehydro-3-deoxy-D-arabino-heptonate 7-phosphate + Orthophosphate (R01826, EC 2.5.1.54). Catalysed by 3-deoxy-7-phosphoheptulonate synthase / chorismate mutase: AT726_09805.
2. 2-Dehydro-3-deoxy-D-arabino-heptonate 7-phosphate => 3-Dehydroquinate. 2-Dehydro-3-deoxy-D-arabino-heptonate 7-phosphate <=> 3-Dehydroquinate + Orthophosphate (R03083, EC 4.2.3.4). Catalysed by 3-dehydroquinate synthase: AT726_09540.
3. 3-Dehydroquinate <=> 3-Dehydroshikimate. 3-Dehydroquinate <=> 3-Dehydroshikimate + H2O (R03084, EC 4.2.1.10). Catalysed by 3-dehydroquinate dehydratase II: AT726_09265.
4. 3-Dehydroshikimate <=> Shikimate. Reaction R02413. No gene is listed for this step.
5. Shikimate => Shikimate 3-phosphate. ATP + Shikimate <=> ADP + Shikimate 3-phosphate (R02412, EC 2.7.1.71). Catalysed by shikimate kinase: AT726_10590.
6. Shikimate 3-phosphate <=> 5-O-(1-Carboxyvinyl)-3-phosphoshikimate. Phosphoenolpyruvate + Shikimate 3-phosphate <=> Orthophosphate + 5-O-(1-Carboxyvinyl)-3-phosphoshikimate (R03460, EC 2.5.1.19). Catalysed by 3-phosphoshikimate 1-carboxyvinyltransferase: AT726_09545.
7. 5-O-(1-Carboxyvinyl)-3-phosphoshikimate => Chorismate. 5-O-(1-Carboxyvinyl)-3-phosphoshikimate <=> Chorismate + Orthophosphate (R01714, EC 4.2.3.5). Catalysed by chorismate synthase: AT726_09535.

## Further reactions
  Chorismate <=> Prephenate (R01715, EC 5.4.99.5). Catalysed by 3-deoxy-7-phosphoheptulonate synthase / chorismate mutase: AT726_09805.
  Prephenate <=> 3-(4-Hydroxyphenyl)pyruvate. Prephenate + NAD+ <=> 3-(4-Hydroxyphenyl)pyruvate + CO2 + NADH + H+ (R01728, EC 1.3.1.12). Catalysed by prephenate dehydrogenase: AT726_05080.

The pathway described above: Phenylalanine, tyrosine and tryptophan biosynthesis - Turicibacter sp. H121
KEGG pathway tur00400
Class: Metabolism > Amino acid metabolism
